A KEGG organism pathway
Organism: Ammodytes marinus (lesser sand-eel)
The steps and any description are KEGG's general ones. This genome's genes are matched to them by orthology.
Only part of this genome's gene assignments is listed here.

Reaction sequence 1 (genes listed for only part of it)
1) L-Methionine => S-Adenosyl-L-methionine. Orthophosphate + Diphosphate + S-Adenosyl-L-methionine <=> ATP + L-Methionine + H2O (R00177, EC 2.5.1.6). Catalysed by S-adenosylmethionine synthetase: mat1a (307257582), mat2ab (307257920), mat2aa (307264713), mat2al (307265506), LOC307267301 (307267301).
2) S-Adenosyl-L-methionine => S-Adenosyl-L-homocysteine. S-Adenosyl-L-methionine + DNA cytosine <=> S-Adenosyl-L-homocysteine + 5-Methylcytosine in DNA (R04858, EC 2.1.1.37). Catalysed by DNA (cytosine-5)-methyltransferase 3: dnmt3ab (307261810), LOC307265853 (307265853).
3) S-Adenosyl-L-homocysteine => L-Homocysteine. Reaction R00192.
4) L-Serine + L-Homocysteine => L-Cystathionine. L-Serine + L-Homocysteine <=> L-Cystathionine + H2O (R01290, EC 4.2.1.22). Catalysed by cystathionine beta-synthase: cbsa (307269826).

Further reactions
S-Methyl-5-thio-D-ribose 1-phosphate <=> S-Methyl-5-thio-D-ribulose 1-phosphate (R04420, EC 5.3.1.23). Catalysed by methylthioribose-1-phosphate isomerase: mri1 (307252329).
4-Methylthio-2-oxobutanoic acid => L-Methionine. 4-Methylthio-2-oxobutanoic acid + L-Glutamate <=> L-Methionine + 2-Oxoglutarate (R07396, EC 2.6.1.5). Catalysed by tyrosine aminotransferase: tat (307250139).
L-Cystathionine => L-Homocysteine. L-Cystathionine + H2O <=> L-Homocysteine + Ammonia + Pyruvate (R01286, EC 4.4.1.13). Catalysed by kynurenine---oxoglutarate transaminase / cysteine-S-conjugate beta-lyase / glutamine---phenylpyruvate transaminase: LOC307254100 (307254100), kyat1 (307264722).
L-Homocysteine => L-Methionine. Betaine + L-Homocysteine <=> N,N-Dimethylglycine + L-Methionine (R02821, EC 2.1.1.5). Catalysed by betaine-homocysteine S-methyltransferase: LOC307257480 (307257480), LOC307259569 (307259569), LOC307265130 (307265130), LOC307267748 (307267748).
(S)-2-Aminobutanoate => gamma-L-Glutamyl-L-2-aminobutyrate. ATP + L-Glutamate + (S)-2-Aminobutanoate <=> ADP + Orthophosphate + gamma-L-Glutamyl-L-2-aminobutyrate (R10993, EC 6.3.2.2). Catalysed by glutamate---cysteine ligase catalytic subunit: gclc (307257987).
L-Cysteine <=> Pyruvate. L-Cysteine + H2O <=> Hydrogen sulfide + Pyruvate + Ammonia (R00782, EC 4.4.1.13). Catalysed by kynurenine---oxoglutarate transaminase / cysteine-S-conjugate beta-lyase / glutamine---phenylpyruvate transaminase: LOC307254100, kyat1.
3-Sulfino-L-alanine => 3-Sulfinylpyruvate. 3-Sulfino-L-alanine + 2-Oxoglutarate <=> 3-Sulfinylpyruvate + L-Glutamate (R02619, EC 2.6.1.1). Catalysed by aspartate aminotransferase, mitochondrial: LOC307249192 (307249192).
L-Cysteine <=> Mercaptopyruvate. L-Cysteine + 2-Oxoglutarate <=> Mercaptopyruvate + Glutamate (R00896, EC 2.6.1.1). Catalysed by aspartate aminotransferase, mitochondrial: LOC307249192.
L-Cysteate <=> 3-Sulfopyruvate. L-Cysteate + 2-Oxoglutarate <=> 3-Sulfopyruvate + L-Glutamate (R02433, EC 2.6.1.1). Catalysed by aspartate aminotransferase, mitochondrial: LOC307249192.
L-Cystine => Thiocysteine. L-Cystine + H2O <=> Pyruvate + Ammonia + Thiocysteine (R02408, EC 4.4.1.13). Catalysed by kynurenine---oxoglutarate transaminase / cysteine-S-conjugate beta-lyase / glutamine---phenylpyruvate transaminase: LOC307254100, kyat1.
(2R)-3-Sulfolactate <=> 3-Sulfopyruvate. (2R)-3-Sulfolactate + NAD+ <=> 3-Sulfopyruvate + NADH + H+ (R07136, EC 1.1.1.37). Catalysed by malate dehydrogenase: mdh2 (307259805).

The pathway described above: Cysteine and methionine metabolism - Ammodytes marinus (lesser sand-eel)
KEGG pathway ammm00270
Class: Metabolism > Amino acid metabolism
